A KEGG organism pathway
Organism: Ornithinimicrobium faecis (Prokaryotes > Bacteria > Actinomycetota > Ornithinimicrobium)
The steps and any description are KEGG's general ones. This genome's genes are matched to them by orthology.

## Reaction sequence 1
1) L-Ornithine <=> L-Glutamate 5-semialdehyde. L-Ornithine + 2-Oxoglutarate <=> L-Glutamate 5-semialdehyde + L-Glutamate (R00667, EC 2.6.1.13). Catalysed by ornithine--oxo-acid transaminase: rocD (NF556_04235).
2) L-Glutamate 5-semialdehyde <=> (S)-1-Pyrroline-5-carboxylate. L-Glutamate 5-semialdehyde <=> (S)-1-Pyrroline-5-carboxylate + H2O (R03314). Non-enzymatic.
3) (S)-1-Pyrroline-5-carboxylate <=> L-Proline. L-Proline + NAD+ <=> (S)-1-Pyrroline-5-carboxylate + NADH + H+ (R01248, EC 1.5.1.2). Catalysed by pyrroline-5-carboxylate reductase: proC (NF556_18570). Alternatively: L-Proline + NADP+ <=> (S)-1-Pyrroline-5-carboxylate + NADPH + H+ (R01251, EC 1.5.1.2). Catalysed by pyrroline-5-carboxylate reductase: proC.
4) L-Proline => (S)-1-Pyrroline-5-carboxylate. L-Proline + Quinone <=> (S)-1-Pyrroline-5-carboxylate + Hydroquinone (R01253, EC 1.5.5.2). Catalysed by proline dehydrogenase: NF556_18575.

## Reaction sequence 2
1) L-Glutamate => L-Glutamyl 5-phosphate. ATP + L-Glutamate <=> ADP + L-Glutamyl 5-phosphate (R00239, EC 2.7.2.11). Catalysed by glutamate 5-kinase: proB (NF556_12910).
2) L-Glutamyl 5-phosphate => L-Glutamate 5-semialdehyde. L-Glutamate 5-semialdehyde + Orthophosphate + NADP+ <=> L-Glutamyl 5-phosphate + NADPH + H+ (R03313, EC 1.2.1.41). Catalysed by glutamate-5-semialdehyde dehydrogenase: NF556_12905.
3) L-Glutamate 5-semialdehyde <=> (S)-1-Pyrroline-5-carboxylate. L-Glutamate 5-semialdehyde <=> (S)-1-Pyrroline-5-carboxylate + H2O (R03314). Non-enzymatic.
4) (S)-1-Pyrroline-5-carboxylate <=> L-Proline. Reaction R01251 (proC), as in step 3 of reaction sequence 1.

## Further reactions
N4-Acetylaminobutanal => 4-Acetamidobutanoate. N4-Acetylaminobutanal + NAD+ + H2O <=> 4-Acetamidobutanoate + NADH + H+ (R05050, EC 1.2.1.3). Catalysed by aldehyde dehydrogenase (NAD+): NF556_00230, NF556_14185, NF556_17370, NF556_17395.
gamma-Glutamyl-gamma-aminobutyraldehyde => 4-(L-gamma-Glutamylamino)butanoate. gamma-Glutamyl-gamma-aminobutyraldehyde + NAD+ + H2O <=> 4-(L-gamma-Glutamylamino)butanoate + NADH + H+ (R07417, EC 1.2.1.99). Catalysed by 4-(gamma-glutamylamino)butanal dehydrogenase: NF556_07610.
gamma-Glutamyl-gamma-aminobutyraldehyde => 4-(L-gamma-Glutamylamino)butanoate. gamma-Glutamyl-gamma-aminobutyraldehyde + NADP+ + H2O <=> 4-(L-gamma-Glutamylamino)butanoate + NADPH + H+ (R07418, EC 1.2.1.99). Catalysed by 4-(gamma-glutamylamino)butanal dehydrogenase: NF556_07610.
L-Glutamate 5-semialdehyde => L-Glutamate. L-Glutamate 5-semialdehyde + NADP+ + H2O <=> L-Glutamate + NADPH + H+ (R13148, EC 1.2.1.88). Catalysed by 1-pyrroline-5-carboxylate dehydrogenase: pruA (NF556_13840).
4-Guanidinobutanamide => 4-Guanidinobutanoate. 4-Guanidinobutanamide + H2O <=> 4-Guanidinobutanoate + Ammonia (R03180, EC 3.5.1.4). Catalysed by amidase: NF556_16625.
4-Aminobutyraldehyde => 4-Aminobutanoate. 4-Aminobutyraldehyde + NADP+ + H2O <=> 4-Aminobutanoate + NADPH + H+ (R01986, EC 1.2.1.3). Catalysed by aldehyde dehydrogenase (NAD+): NF556_00230, NF556_14185, NF556_17370, NF556_17395.
4-Aminobutyraldehyde => 4-Aminobutanoate. 4-Aminobutyraldehyde + NAD+ + H2O <=> 4-Aminobutanoate + NADH + H+ (R02549, EC 1.2.1.3). Catalysed by aldehyde dehydrogenase (NAD+): NF556_00230, NF556_14185, NF556_17370, NF556_17395.
Putrescine => N-Acetylputrescine. Acetyl-CoA + Putrescine <=> CoA + N-Acetylputrescine (R01154, EC 2.3.1.57). Catalysed by diamine N-acetyltransferase: NF556_08280.
N-Methylhydantoin <=> N-Carbamoylsarcosine. ATP + N-Methylhydantoin + 2 H2O <=> ADP + Orthophosphate + N-Carbamoylsarcosine (R03187, EC 3.5.2.14). Catalysed by N-methylhydantoinase A: NF556_07685; N-methylhydantoinase B: NF556_07690.
L-Glutamate 5-semialdehyde => L-Glutamate. L-Glutamate 5-semialdehyde + NAD+ + H2O <=> L-Glutamate + NADH + H+ (R00245, EC 1.2.1.88). Catalysed by 1-pyrroline-5-carboxylate dehydrogenase: pruA.
(S)-1-Pyrroline-5-carboxylate => L-Glutamate. (S)-1-Pyrroline-5-carboxylate + NAD+ + 2 H2O <=> L-Glutamate + NADH + H+ (R00707, EC 1.2.1.88). Catalysed by 1-pyrroline-5-carboxylate dehydrogenase: pruA.
L-1-Pyrroline-3-hydroxy-5-carboxylate => Hydroxyproline. Hydroxyproline + NAD+ <=> L-1-Pyrroline-3-hydroxy-5-carboxylate + NADH + H+ (R03291, EC 1.5.1.2). Catalysed by pyrroline-5-carboxylate reductase: proC.
L-1-Pyrroline-3-hydroxy-5-carboxylate => Hydroxyproline. Hydroxyproline + NADP+ <=> L-1-Pyrroline-3-hydroxy-5-carboxylate + NADPH + H+ (R03293, EC 1.5.1.2). Catalysed by pyrroline-5-carboxylate reductase: proC.
L-4-Hydroxyglutamate semialdehyde => L-erythro-4-Hydroxyglutamate. L-erythro-4-Hydroxyglutamate + NADH + H+ <=> L-4-Hydroxyglutamate semialdehyde + NAD+ + H2O (R05051, EC 1.2.1.88). Catalysed by 1-pyrroline-5-carboxylate dehydrogenase: pruA.
L-erythro-4-Hydroxyglutamate => (4R)-4-Hydroxy-2-oxoglutarate. L-erythro-4-Hydroxyglutamate + 2-Oxoglutarate <=> (4R)-4-Hydroxy-2-oxoglutarate + L-Glutamate (R05052, EC 2.6.1.1). Catalysed by aspartate aminotransferase: NF556_04345, NF556_06635.
L-1-Pyrroline-3-hydroxy-5-carboxylate => L-erythro-4-Hydroxyglutamate. L-1-Pyrroline-3-hydroxy-5-carboxylate + NAD+ + 2 H2O <=> L-erythro-4-Hydroxyglutamate + NADH + H+ (R04444, EC 1.2.1.88). Catalysed by 1-pyrroline-5-carboxylate dehydrogenase: pruA.
L-1-Pyrroline-3-hydroxy-5-carboxylate => L-erythro-4-Hydroxyglutamate. L-1-Pyrroline-3-hydroxy-5-carboxylate + NADP+ + 2 H2O <=> L-erythro-4-Hydroxyglutamate + NADPH + H+ (R04445, EC 1.2.1.88). Catalysed by 1-pyrroline-5-carboxylate dehydrogenase: pruA.

The pathway described above: Arginine and proline metabolism - Ornithinimicrobium faecis
KEGG pathway ofa00330
Class: Metabolism > Amino acid metabolism

## Modules complete in this genome
Proline biosynthesis, glutamate => proline (M00015)
Proline degradation, proline => glutamate (M00970)
Proline metabolism (M00972)
